Organism: Alteromonas pelagimontana. Proteins placed by automatic annotation (unreviewed entries).

Sub-pathway: L-cysteine from L-serine
Step 1 of 2: serine O-acetyltransferase (EC 2.3.1.30). Genes: cysE (CA267_010710, A0A6M4MDW8)
  L-serine + acetyl-CoA = O-acetyl-L-serine + CoA [RHEA:24560]
Step 2 of 2: cysteine synthase (EC 2.5.1.47). Genes: cysK (CA267_000575, A0A6M4MB60), CA267_012240 (A0A6M4MH36)
  O-acetyl-L-serine + hydrogen sulfide = L-cysteine + acetate [RHEA:14829]

Pathway: L-cysteine biosynthesis (amino-acid biosynthesis) in Alteromonas pelagimontana.
